L-leucine biosynthesis in Mangrovactinospora gilvigrisea

Class: Amino-acid biosynthesis. Proteins placed by automatic annotation (unreviewed entries).

Sub-pathway: L-leucine from 3-methyl-2-oxobutanoate
Step 1 of 4: 2-isopropylmalate synthase (EC 2.3.3.13). Genes: leuA (BIV57_09865, A0A1J7BG77)
  3-methyl-2-oxobutanoate + acetyl-CoA + H2O = (2S)-2-isopropylmalate + CoA + H(+) [RHEA:21524]
Step 2 of 4: 3-isopropylmalate dehydratase (EC 4.2.1.33). Genes: leuD (BIV57_10070, A0A1J7BG32), leuC (BIV57_10065, A0A1J7BG58)
  (2R,3S)-3-isopropylmalate = (2S)-2-isopropylmalate [RHEA:32287]
Step 3 of 4: 3-isopropylmalate dehydrogenase (EC 1.1.1.85). Genes: leuB (BIV57_09965, A0A1J7BVY4)
  (2R,3S)-3-isopropylmalate + NAD(+) = 4-methyl-2-oxopentanoate + CO2 + NADH [RHEA:32271]
Step 4 of 4: branched-chain-amino-acid transaminase (EC 2.6.1.42). Genes: BIV57_09970 (A0A1J7CD76)
  L-leucine + 2-oxoglutarate = 4-methyl-2-oxopentanoate + L-glutamate [RHEA:18321]
  L-isoleucine + 2-oxoglutarate = (S)-3-methyl-2-oxopentanoate + L-glutamate [RHEA:24801]
  L-valine + 2-oxoglutarate = 3-methyl-2-oxobutanoate + L-glutamate [RHEA:24813]
